Organism: Penicillium camemberti FM 013. Proteins placed by automatic annotation (unreviewed entries).

Other members. Genes: PCAMFM013_S035g000086 (A0A0G4PTG2)

Pathway: pyridoxal 5'-phosphate salvage (cofactor metabolism) in Penicillium camemberti FM 013.
